Organism: Oryza alta
Source: MapMan bin assignment (PLAZA 5.0)

Genes assigned to this bin (32):
GWHGAZTO073927, GWHGAZTO005571, GWHGAZTO068718, GWHGAZTO037938, GWHGAZTO031694, GWHGAZTO052052, GWHGAZTO050547, GWHGAZTO010491, GWHGAZTO046931, GWHGAZTO013734, GWHGAZTO039643, GWHGAZTO040084, GWHGAZTO062680, GWHGAZTO093135, GWHGAZTO097034, GWHGAZTO098476, GWHGAZTO081294, GWHGAZTO084008, GWHGAZTO093746, GWHGAZTO035511, GWHGAZTO088381, GWHGAZTO006085, GWHGAZTO057911, GWHGAZTO058388, GWHGAZTO054484,
GWHGAZTO016974, GWHGAZTO035090, GWHGAZTO023737, GWHGAZTO065657, GWHGAZTO045686, GWHGAZTO086766, GWHGAZTO084423

MapMan bin: RNA biosynthesis > transcriptional regulation > bZIP  transcription factor superfamily > TGA transcription factor activity > transcription factor (TGA)
Identifier: 15.5.4.4.1
Parent bin: RNA biosynthesis > transcriptional regulation > bZIP  transcription factor superfamily > TGA transcription factor activity
